Organism: Dietzia natronolimnaea. Proteins placed by automatic annotation (unreviewed entries).

Sub-pathway: AMP from IMP
Step 1 of 2: adenylosuccinate synthase (EC 6.3.4.4). Genes: purA (CEY15_03875, A0A2A2WSL7)
  IMP + L-aspartate + GTP = N(6)-(1,2-dicarboxyethyl)-AMP + GDP + phosphate + 2 H(+) [RHEA:15753]
Step 2 of 2: adenylosuccinate lyase (EC 4.3.2.2). Genes: CEY15_13445 (A0A2A2WMW6)
  N(6)-(1,2-dicarboxyethyl)-AMP = fumarate + AMP [RHEA:16853]
  (2S)-2-[5-amino-1-(5-phospho-beta-D-ribosyl)imidazole-4-carboxamido]succinate = 5-amino-1-(5-phospho-beta-D-ribosyl)imidazole-4-carboxamide + fumarate [RHEA:23920]

Pathway: AMP biosynthesis via de novo pathway (purine metabolism) in Dietzia natronolimnaea.
